Pathway: Pyruvate metabolism - Mesorhizobium erdmanii
KEGG pathway merd00620
Organism: Mesorhizobium erdmanii (Prokaryotes > Bacteria > Alphaproteobacteria > Mesorhizobium)
Projected from a reference pathway through KEGG orthologs, so not all of it need apply to this organism.
Class: Metabolism > Carbohydrate metabolism

[Pyruvate oxidation, pyruvate => acetyl-CoA (module M00307, complete in this genome)]
Step 1: Pyruvate + Thiamin diphosphate => 2-(alpha-Hydroxyethyl)thiamine diphosphate. Pyruvate + Thiamin diphosphate <=> 2-(alpha-Hydroxyethyl)thiamine diphosphate + CO2 (R00014, EC 1.2.4.1). Catalysed by pyruvate dehydrogenase E1 component subunit alpha: pdhA (EB233_20115); pyruvate dehydrogenase E1 component subunit beta: EB233_20110.
Step 2: 2-(alpha-Hydroxyethyl)thiamine diphosphate + Enzyme N6-(lipoyl)lysine <=> [Dihydrolipoyllysine-residue acetyltransferase] S-acetyldihydrolipoyllysine + Thiamin diphosphate (R03270, EC 1.2.4.1). Catalysed by pyruvate dehydrogenase E1 component subunit alpha: pdhA; pyruvate dehydrogenase E1 component subunit beta: EB233_20110.
Step 3: [Dihydrolipoyllysine-residue acetyltransferase] S-acetyldihydrolipoyllysine <=> Acetyl-CoA + Enzyme N6-(dihydrolipoyl)lysine. Acetyl-CoA + Enzyme N6-(dihydrolipoyl)lysine <=> CoA + [Dihydrolipoyllysine-residue acetyltransferase] S-acetyldihydrolipoyllysine (R02569, EC 2.3.1.12). Catalysed by pyruvate dehydrogenase E2 component (dihydrolipoyllysine-residue acetyltransferase): EB233_20105, EB233_07580.
* Alternative to steps 1-3: Pyruvate => Acetyl-CoA. Pyruvate + CoA + NAD+ <=> Acetyl-CoA + CO2 + NADH + H+ (R00209, EC 1.2.1.104). Catalysed by pyruvate dehydrogenase E1 component subunit alpha: pdhA; pyruvate dehydrogenase E1 component subunit beta: EB233_20110; dihydrolipoyl dehydrogenase: lpdA (EB233_20095), lpdA (EB233_04455), EB233_05150; pyruvate dehydrogenase E2 component (dihydrolipoyllysine-residue acetyltransferase): EB233_20105, EB233_07580.
Step 4: Enzyme N6-(dihydrolipoyl)lysine <=> Enzyme N6-(lipoyl)lysine. Enzyme N6-(dihydrolipoyl)lysine + NAD+ <=> Enzyme N6-(lipoyl)lysine + NADH + H+ (R07618, EC 1.8.1.4). Catalysed by dihydrolipoyl dehydrogenase: lpdA, EB233_05150.

[CAM (Crassulacean acid metabolism), light (module M00169, complete in this genome)]
Step 1: (S)-Malate <=> Pyruvate + CO2. (S)-Malate + NADP+ <=> Pyruvate + CO2 + NADPH + H+ (R00216, EC 1.1.1.40). Catalysed by malate dehydrogenase (oxaloacetate-decarboxylating)(NADP+): EB233_18710, EB233_01025.
Step 2: Pyruvate <=> Phosphoenolpyruvate. ATP + Pyruvate + Orthophosphate <=> AMP + Phosphoenolpyruvate + Diphosphate (R00206, EC 2.7.9.1). Catalysed by pyruvate, orthophosphate dikinase: EB233_24920.

[Further reactions]
* Acetyl phosphate <=> Acetate. ATP + Acetate <=> ADP + Acetyl phosphate (R00315, EC 2.7.2.1). Catalysed by acetate kinase: EB233_08695.
* Oxaloacetate <=> (S)-Malate. (S)-Malate + NAD+ <=> Oxaloacetate + NADH + H+ (R00342, EC 1.1.1.37). Catalysed by malate dehydrogenase: mdh (EB233_05100).
* Phosphoenolpyruvate => Pyruvate. ATP + Pyruvate <=> ADP + Phosphoenolpyruvate (R00200, EC 2.7.1.40). Catalysed by pyruvate kinase: pyk (EB233_06820).
* Acetyl phosphate => Acetate. Acetyl phosphate + H2O <=> Acetate + Orthophosphate (R00317, EC 3.6.1.7). Catalysed by acylphosphatase: EB233_24165.
* Acetate <=> Acetyl adenylate. ATP + Acetate <=> Diphosphate + Acetyl adenylate (R00316, EC 6.2.1.1). Catalysed by acetyl-CoA synthetase: acs (EB233_05970), EB233_14205.
* Acetyl adenylate <=> Acetyl-CoA. Acetyl adenylate + CoA <=> AMP + Acetyl-CoA (R00236, EC 6.2.1.1). Catalysed by acetyl-CoA synthetase: acs, EB233_14205.
* Acetyl-CoA => Acetoacetyl-CoA. 2 Acetyl-CoA <=> CoA + Acetoacetyl-CoA (R00238, EC 2.3.1.9). Catalysed by acetyl-CoA C-acetyltransferase: EB233_24565, EB233_32025, EB233_06735.
* Acetyl-CoA => (S)-Malate. (S)-Malate + CoA <=> Acetyl-CoA + H2O + Glyoxylate (R00472, EC 2.3.3.9). Catalysed by malate synthase: EB233_03750.
* Pyruvate => Oxaloacetate. ATP + Pyruvate + HCO3- <=> ADP + Orthophosphate + Oxaloacetate (R00344, EC 6.4.1.1). Catalysed by pyruvate carboxylase: pyc (EB233_06300).
* Acetyl-CoA => Malonyl-CoA. ATP + Acetyl-CoA + HCO3- <=> ADP + Orthophosphate + Malonyl-CoA (R00742, EC 6.4.1.2). Catalysed by acetyl-CoA carboxylase, biotin carboxylase subunit: accC (EB233_20815); acetyl-CoA carboxylase carboxyl transferase subunit alpha: EB233_07765; acetyl-CoA carboxylase carboxyl transferase subunit beta: EB233_02130; acetyl-CoA carboxylase biotin carboxyl carrier protein: EB233_20810.
* Acetyl-CoA <=> Acetate. Acetyl-CoA + Propanoate <=> Acetate + Propanoyl-CoA (R00928, EC 2.8.3.1). Catalysed by propionate CoA-transferase: EB233_10035.
* Acetyl-CoA => alpha-Isopropylmalate. alpha-Isopropylmalate + CoA <=> Acetyl-CoA + 3-Methyl-2-oxobutanoic acid + H2O (R01213, EC 2.3.3.13). Catalysed by 2-isopropylmalate synthase: EB233_23910, leuA (EB233_11260).
* (R)-Lactate => Pyruvate. (R)-Lactate + 2 Ferricytochrome c <=> Pyruvate + 2 Ferrocytochrome c + 2 H+ (R00197, EC 1.1.2.4). Catalysed by D-lactate dehydrogenase (cytochrome): EB233_16300.
* Oxaloacetate <=> Phosphoenolpyruvate. ATP + Oxaloacetate <=> ADP + Phosphoenolpyruvate + CO2 (R00341, EC 4.1.1.49). Catalysed by phosphoenolpyruvate carboxykinase (ATP): EB233_02050.
* Phosphoenolpyruvate => Pyruvate. Nucleoside triphosphate + Pyruvate <=> NDP + Phosphoenolpyruvate (R02320, EC 2.7.1.40). Catalysed by pyruvate kinase: pyk.
* (S)-Malate <=> Fumarate. (S)-Malate <=> Fumarate + H2O (R01082, EC 4.2.1.2). Catalysed by fumarate hydratase, class I: EB233_30040; fumarate hydratase, class II: fumC (EB233_23170).
* (S)-Lactate => Pyruvate. (S)-Lactate + 2 Ferricytochrome c <=> Pyruvate + 2 Ferrocytochrome c + 2 H+ (R00196, EC 1.1.2.3). Catalysed by L-lactate dehydrogenase (cytochrome): EB233_27935.
* Acetaldehyde <=> Acetate. Acetaldehyde + NAD+ + H2O <=> Acetate + NADH + H+ (R00710, EC 1.2.1.3). Catalysed by aldehyde dehydrogenase (NAD+): EB233_26700, EB233_27420, EB233_27525, EB233_30295, EB233_03555, EB233_12930, EB233_13395.
* Acetaldehyde <=> Acetate. Acetaldehyde + NADP+ + H2O <=> Acetate + NADPH + H+ (R00711, EC 1.2.1.-). Catalysed by aldehyde dehydrogenase: EB233_20310.
* Ethanol <=> Acetaldehyde. Ethanol + NAD+ <=> Acetaldehyde + NADH + H+ (R00754, EC 1.1.1.1). Catalysed by alcohol dehydrogenase: EB233_17725; S-(hydroxymethyl)glutathione dehydrogenase / alcohol dehydrogenase: EB233_18460; alcohol dehydrogenase, propanol-preferring: EB233_08710.
* (R)-S-Lactoylglutathione => (R)-Lactate. (R)-S-Lactoylglutathione + H2O <=> Glutathione + (R)-Lactate (R01736, EC 3.1.2.6). Catalysed by hydroxyacylglutathione hydrolase: gloB (EB233_07865), EB233_11775.
* (R)-Lactaldehyde <=> Methylglyoxal. (R)-Lactaldehyde + NAD+ <=> Methylglyoxal + NADH + H+ (R02527, EC 1.1.1.79). Catalysed by glyoxylate/hydroxypyruvate reductase: EB233_22410, EB233_27410, EB233_00355.
* (R)-S-Lactoylglutathione <=> Methylglyoxal. (R)-S-Lactoylglutathione <=> Glutathione + Methylglyoxal (R02530, EC 4.4.1.5). Catalysed by lactoylglutathione lyase: EB233_18880, EB233_20990, EB233_03410.

[Modules complete in this genome]
* Pyruvate oxidation, pyruvate => acetyl-CoA (M00307)
* CAM (Crassulacean acid metabolism), light (M00169)
